One subsystem of EMBL GEMs Janibacter anophelis NBRC 107843, a genome-scale metabolic model of Janibacter anophelis NBRC 107843: 24 reactions and 10 genes.
The model file names no subsystems; reactions are grouped by the subsystem or pathway that their identifiers have in BiGG, VMH, KEGG or MetaCyc, so a group may be only a fragment of its pathway.

- H2O + Two disacharide linked murein units, pentapeptide crosslinked tetrapeptide (A2pm->D-ala) (middle of chain) -> Two linked disacharide pentapeptide and tetrapeptide murein units (uncrosslinked, middle of chain) in the periplasm. Murein D,D-endopeptidase (murein5px4p) (periplasm), encoded by WP_068317159.1.
- H2O + Three disacharide linked murein units (tetrapeptide crosslinked tetrapeptide (A2pm->D-ala) & tetrapeptide corsslinked tetrapeptide (A2pm->D-ala)) (middle of chain) -> Three disacharide linked murein units (tetrapeptide crosslinked tetrapeptide (A2pm->D-ala), one uncrosslinked tetrapaptide) (middle of chain) in the periplasm. Murein D,D-endopeptidase (murein4px4px4p) (periplasm), encoded by WP_068317159.1.
- Three disacharide linked murein units (tetrapeptide crosslinked tetrapeptide (A2pm->D-ala), one uncrosslinked tetrapaptide) (middle of chain) -> N-Acetyl-D-glucosamine(anhydrous)N-Acetylmuramyl-tetrapeptide + Two disacharide linked murein units, tetrapeptide corsslinked tetrapeptide (A2pm->D-ala) (middle of chain) in the periplasm. Murein lytic transglycosylase (murein4px4p4p) (periplasm), encoded by WP_068316778.1.
- N-Acetyl-D-glucosamine(anhydrous)N-Acetylmuramyl-tetrapeptide [periplasm] + H+ [periplasm] -> N-Acetyl-D-glucosamine(anhydrous)N-Acetylmuramyl-tetrapeptide [cytosol] + H+ [cytosol]. GlcNAc-anhMurNAc tetrapeptide transport in via proton symport (periplasm), encoded by WP_084360287.1.
- N-Acetyl-D-glucosamine(anhydrous)N-Acetylmuramyl-tetrapeptide + H2O -> L-alanine-D-glutamate-meso-2,6-diaminoheptanedioate-D-alanine + N-Acetyl-D-glucosamine(anhydrous)N-Acetylmuramic acid in the cytosol. N-Acetyl-D-glucosamine(anhydrous)N-Acetylmuramyl-tetrapeptide amidase, encoded by WP_084360039.1.
- L-alanine-D-glutamate-meso-2,6-diaminoheptanedioate-D-alanine + H2O -> L-alanine-D-glutamate-meso-2,6-diaminoheptanedioate + D-Alanine in the cytosol. Tetrapeptide L,D-carboxypeptidase, encoded by WP_068313537.1.
- L-alanine-D-glutamate-meso-2,6-diaminoheptanedioate + ATP + UDP-N-acetylmuramate -> ADP + H+ + Phosphate + UDP-N-acetylmuramoyl-L-alanyl-D-gamma-glutamyl-meso-2,6-diaminopimelate in the cytosol. UDP-N-acetylmuramate:L-alanyl-gamma-D-glutamyl-meso-diaminopimelate ligase, no gene assigned.
- N-Acetyl-D-glucosamine(anhydrous)N-Acetylmuramic acid + H2O -> N-Acetyl-D-glucosamine + 1,6-anhydrous-N-Acetylmuramate in the cytosol. N-Acetyl-D-glucosamine(anhydrous)N-Acetylmuramyl beta -1,4-N-acetylglucosaminidase, encoded by WP_068314347.1.
- N-Acetyl-D-glucosamine + ATP -> N-Acetyl-D-glucosamine 6-phosphate + ADP + H+ in the cytosol. N-acetylglucosamine kinase (EC 2.7.1.59), no gene assigned.
- 1,6-anhydrous-N-Acetylmuramate + ATP + H2O -> N-acetylmuramate 6-phosphate + ADP + H+ in the cytosol. 1,6-anhydrous-N-Acetylmuramate kinase, no gene assigned.
- N-Acetyl-D-glucosamine(anhydrous)N-Acetylmuramyl-tetrapeptide + H2O -> D-Alanine + N-Acetyl-D-glucosamine(anhydrous)N-Acetylmuramyl-tripeptide in the cytosol. N-Acetyl-D-glucosamine(anhydrous)N-Acetylmuramyl-tetrapeptide L,D-carboxypeptidase, encoded by WP_068313537.1.
- N-Acetyl-D-glucosamine(anhydrous)N-Acetylmuramyl-tripeptide + H2O -> L-alanine-D-glutamate-meso-2,6-diaminoheptanedioate + N-Acetyl-D-glucosamine(anhydrous)N-Acetylmuramic acid in the cytosol. N-Acetyl-D-glucosamine(anhydrous)N-Acetylmuramyl-tripeptide amidase, encoded by WP_084360039.1.
- N-Acetyl-D-glucosamine(anhydrous)N-Acetylmuramyl-tripeptide + H2O -> N-Acetyl-D-glucosamine + 1,6-anhydrous-N-Acetylmuramyl-tripeptide in the cytosol. N-Acetyl-D-glucosamine(anhydrous)N-Acetylmuramyl-tripeptide beta -1,4-N-acetylglucosaminidase, encoded by WP_068314347.1.
- 1,6-anhydrous-N-Acetylmuramyl-tripeptide + H2O -> L-alanine-D-glutamate-meso-2,6-diaminoheptanedioate + 1,6-anhydrous-N-Acetylmuramate in the cytosol. Anhydrous-N-Acetylmuramyl-tripeptide amidase, encoded by WP_084360039.1.
- N-Acetyl-D-glucosamine(anhydrous)N-Acetylmuramyl-tetrapeptide + H2O -> N-Acetyl-D-glucosamine + 1,6-anhydrous-N-Acetylmuramyl-tetrapeptide in the cytosol. N-Acetyl-D-glucosamine(anhydrous)N-Acetylmuramyl-tetrapeptide beta -1,4-N-acetylglucosaminidase, encoded by WP_068314347.1.
- 1,6-anhydrous-N-Acetylmuramyl-tetrapeptide + H2O -> L-alanine-D-glutamate-meso-2,6-diaminoheptanedioate-D-alanine + 1,6-anhydrous-N-Acetylmuramate in the cytosol. Anhydrous-N-Acetylmuramyl-tetrapeptide amidase, encoded by WP_084360039.1.
- 1,6-anhydrous-N-Acetylmuramyl-tetrapeptide + H2O -> D-Alanine + 1,6-anhydrous-N-Acetylmuramyl-tripeptide in the cytosol. Anhydrous-N-Acetylmuramyl-tetrapeptide L,D-carboxypeptidase, encoded by WP_068313537.1.
- H2O + Two disacharide linked murein units, tetrapeptide corsslinked tetrapeptide (A2pm->D-ala) (middle of chain) -> Two linked disacharide tetrapeptide murein units (uncrosslinked, middle of chain) in the periplasm. Murein D,D-endopeptidase (murein4px4p) (periplasm), encoded by WP_068317159.1.
- Two linked disacharide tetrapeptide murein units (uncrosslinked, middle of chain) -> 2 N-Acetyl-D-glucosamine(anhydrous)N-Acetylmuramyl-tetrapeptide in the periplasm. Murein lytic transglycosylase (murein4p4p) (periplasm), encoded by WP_068316778.1.
- H2O + Two disacharide linked murein units, pentapeptide corsslinked tripeptide (A2pm->A2pm) (middle of chain) -> Two linked disacharide pentapeptide and tripeptide murein units (uncrosslinked, middle of chain) in the periplasm. Murein L,D-endopeptidase (murein5px3p) (periplasm), encoded by WP_068313449.1 or WP_068319224.1 or WP_084360166.1 or WP_084360280.1.
- Two linked disacharide tetrapeptide and tripeptide murein units (uncrosslinked, middle of chain) -> N-Acetyl-D-glucosamine(anhydrous)N-Acetylmuramyl-tripeptide + N-Acetyl-D-glucosamine(anhydrous)N-Acetylmuramyl-tetrapeptide in the periplasm. Murein lytic transglycosylase (murein4p3p) (periplasm), encoded by WP_068316778.1.
- N-Acetyl-D-glucosamine(anhydrous)N-Acetylmuramyl-tripeptide + H2O -> L-alanine-D-glutamate-meso-2,6-diaminoheptanedioate + N-Acetyl-D-glucosamine(anhydrous)N-Acetylmuramic acid in the periplasm. N-Acetyl-D-glucosamine(anhydrous)N-Acetylmuramyl-tripeptide amidase (periplasm), encoded by WP_084360039.1.
- N-Acetyl-D-glucosamine(anhydrous)N-Acetylmuramic acid [periplasm] + H+ [periplasm] -> N-Acetyl-D-glucosamine(anhydrous)N-Acetylmuramic acid [cytosol] + H+ [cytosol]. GlcNAc-anhMurNAc transport in via proton symport (periplasm), encoded by WP_084360287.1.
- N-Acetyl-D-glucosamine(anhydrous)N-Acetylmuramyl-tripeptide [periplasm] + H+ [periplasm] -> N-Acetyl-D-glucosamine(anhydrous)N-Acetylmuramyl-tripeptide [cytosol] + H+ [cytosol]. GlcNAc-anhMurNAc tripeptide transport in via proton symport (periplasm), encoded by WP_084360287.1.

Subsystem: Murein Recycling